NAD(+) biosynthesis in Oceanobacillus iheyensis HTE831

Class: Cofactor biosynthesis. Proteins placed by automatic annotation (unreviewed entries).

Sub-pathway: nicotinate D-ribonucleotide from nicotinate
Step 1 of 1: nicotinate phosphoribosyltransferase (EC 6.3.4.21). Genes: OB0386 (Q8ET76)
  5-phospho-alpha-D-ribose 1-diphosphate + nicotinate + ATP + H2O = nicotinate beta-D-ribonucleotide + ADP + phosphate + diphosphate [RHEA:36163]

Sub-pathway: quinolinate from L-kynurenine
Step 2 of 3: kynureninase (EC 3.7.1.3). Genes: kynU (OB0756, Q8ES86)
  3-hydroxy-L-kynurenine + H2O = 3-hydroxyanthranilate + L-alanine + H(+) [RHEA:25143]
  L-kynurenine + H2O = anthranilate + L-alanine + H(+) [RHEA:16813]
